A KEGG organism pathway
Organism: Thalassospira tepidiphila (Prokaryotes > Bacteria > Alphaproteobacteria > Thalassospira)
The steps and any description are KEGG's general ones. This genome's genes are matched to them by orthology.
Only part of this genome's gene assignments is listed here.

## Reactions
3-Oxo-OPC8-CoA => OPC6-CoA. OPC6-CoA + Acetyl-CoA <=> CoA + 3-Oxo-OPC8-CoA (R07891, EC 2.3.1.16). Catalysed by acetyl-CoA acyltransferase: MACH01_35860.
3-Oxo-OPC6-CoA => OPC4-CoA. OPC4-CoA + Acetyl-CoA <=> CoA + 3-Oxo-OPC6-CoA (R07895, EC 2.3.1.16). Catalysed by acetyl-CoA acyltransferase: MACH01_35860.
3-Oxo-OPC4-CoA => (+)-7-Isojasmonic acid CoA. (+)-7-Isojasmonic acid CoA + Acetyl-CoA <=> CoA + 3-Oxo-OPC4-CoA (R07899, EC 2.3.1.16). Catalysed by acetyl-CoA acyltransferase: MACH01_35860.

The pathway described above: alpha-Linolenic acid metabolism - Thalassospira tepidiphila
KEGG pathway ttb00592
Class: Metabolism > Lipid metabolism
